Organism: Rugamonas brunnea. Proteins placed by automatic annotation (unreviewed entries).

Sub-pathway: (R)-pantoate from 3-methyl-2-oxobutanoate
Step 1 of 2: 3-methyl-2-oxobutanoate hydroxymethyltransferase (EC 2.1.2.11). Genes: panB (H3H37_18650, A0A7W2EUX4)
  (6R)-5,10-methylene-5,6,7,8-tetrahydrofolate + 3-methyl-2-oxobutanoate + H2O = 2-dehydropantoate + (6S)-5,6,7,8-tetrahydrofolate [RHEA:11824]

Sub-pathway: beta-alanine from L-aspartate
Step 1 of 1: aspartate 1-decarboxylase (EC 4.1.1.11). Genes: panD (H3H37_09560, A0A7W2ERG3)
  L-aspartate + H(+) = beta-alanine + CO2 [RHEA:19497]

Sub-pathway: (R)-pantothenate from (R)-pantoate and beta-alanine
Step 1 of 1: pantoate--beta-alanine ligase (AMP-forming) (EC 6.3.2.1). Genes: panC (H3H37_01320, A0A7W2ENG5)
  (R)-pantoate + beta-alanine + ATP = (R)-pantothenate + AMP + diphosphate + H(+) [RHEA:10912]

Pathway: (R)-pantothenate biosynthesis (cofactor biosynthesis) in Rugamonas brunnea.
